AGORA2 Brachyspira pilosicoli WesB: Beta-alanine metabolism
Organism: Brachyspira pilosicoli WesB
6 reactions and 8 genes.

reaction | equation | compartment | EC | gene rule | PMID
Aminobutyraldehyde Dehydrogenase | 4-Aminobutanal + H2O + NAD+ -> 4-Aminobutanoate + 2 H+ + NADH | cytosol | 1.2.1.-, 1.2.1.19, 1.2.1.3 | WESB_RS06210 or (WP_013244111.1 or WESB_RS12950) | -
4-Aminobutyraldehyde:nad[c]+ oxidoreductase | 4-Aminobutanal + H2O + NADP+ <-> 4-Aminobutanoate + 2 H+ + NADPH | cytosol | 1.2.1.3 | WESB_RS06210 | -
Aspartate 1-Decarboxylase | L-aspartate + H+ -> beta-alanine + CO2 | cytosol | 4.1.1.11, 4.1.1.15 | 1161918.5.827.peg | -
N-(D-1-carboxyethyl)-beta-alanine:NAD+ oxidoreductase(beta-alanine-forming) | beta-Alanopine + H2O + NAD+ <-> beta-alanine + H+ + NADH + Pyruvate | cytosol | - | WP_014933032.1 or WESB_RS06190 | -
N-Acetyl-beta-alanine amidohydrolase | H2O + N-Acetyl-beta-alanine <-> Acetate + beta-alanine | cytosol | - | WP_013243059.1 or WESB_RS07635 | -
Beta-Aminopropion Aldehyde:NAD+ Oxidoreductase | beta-Aminopropion aldehyde + H2O + NAD+ -> beta-alanine + 2 H+ + NADH | cytosol | - | WESB_RS06210 | -

Genes: WESB_RS06210, WP_013244111.1, WESB_RS12950, 1161918.5.827.peg, WP_014933032.1, WESB_RS06190, WP_013243059.1, WESB_RS07635